Organism: Methylobacterium planeticum. Proteins placed by automatic annotation (unreviewed entries).

Sub-pathway: 2-hydroxy-3-oxobutyl phosphate from D-ribulose 5-phosphate
Step 1 of 1: 3,4-dihydroxy-2-butanone-4-phosphate synthase (EC 4.1.99.12). Genes: ribB (F6X51_01660, A0A6N6MXS7)
  D-ribulose 5-phosphate = (2S)-2-hydroxy-3-oxobutyl phosphate + formate + H(+) [RHEA:18457]

Sub-pathway: 5-amino-6-(D-ribitylamino)uracil from GTP
Step 2 of 4: diaminohydroxyphosphoribosylaminopyrimidine deaminase (EC 3.5.4.26); 5-amino-6-(5-phosphoribosylamino)uracil reductase (EC 1.1.1.193). Genes: ribD (F6X51_04110, A0A6N6MY68)
  2,5-diamino-6-hydroxy-4-(5-phosphoribosylamino)-pyrimidine + H2O + H(+) = 5-amino-6-(5-phospho-D-ribosylamino)uracil + NH4(+) [RHEA:21868]
  5-amino-6-(5-phospho-D-ribitylamino)uracil + NADP(+) = 5-amino-6-(5-phospho-D-ribosylamino)uracil + NADPH + H(+) [RHEA:17845]

Sub-pathway: riboflavin from 2-hydroxy-3-oxobutyl phosphate and 5-amino-6-(D-ribitylamino)uracil
Step 1 of 2: 6,7-dimethyl-8-ribityllumazine synthase (EC 2.5.1.78). Genes: ribH (F6X51_04100, A0A6N6MVV0)
  (2S)-2-hydroxy-3-oxobutyl phosphate + 5-amino-6-(D-ribitylamino)uracil = 6,7-dimethyl-8-(1-D-ribityl)lumazine + phosphate + 2 H2O + H(+) [RHEA:26152]

Pathway: riboflavin biosynthesis (cofactor biosynthesis) in Methylobacterium planeticum.
